Organism: Acinetobacter silvestris. Proteins placed by automatic annotation (unreviewed entries).

Sub-pathway: 5-oxo-4,5-dihydro-2-furylacetate from catechol
Step 1 of 3: catechol 1,2-dioxygenase (EC 1.13.11.1). Genes: B9T28_04340 (A0A1Y3CJ59)
  catechol + O2 = cis,cis-muconate + 2 H(+) [RHEA:23852]
Step 3 of 3: muconolactone Delta-isomerase (EC 5.3.3.4). Genes: B9T28_04335 (A0A1Y3CK10)
  (S)-muconolactone = (4,5-dihydro-5-oxofuran-2-yl)-acetate [RHEA:12348]

Pathway: beta-ketoadipate pathway (aromatic compound metabolism) in Acinetobacter silvestris.
